A KEGG organism pathway
Organism: Cutibacterium equinum (Prokaryotes > Bacteria > Actinomycetota > Cutibacterium)
Derived from the reference map by orthology, which does not show that the pathway is active here.

Reactions:
  trans-Cinnamate => cis-3-(3-Carboxyethenyl)-3,5-cyclohexadiene-1,2-diol. trans-Cinnamate + Oxygen + NADH + H+ <=> cis-3-(3-Carboxyethenyl)-3,5-cyclohexadiene-1,2-diol + NAD+ (R06783, EC 1.14.12.19). Catalysed by 3-phenylpropionate/trans-cinnamate dioxygenase ferredoxin component: O6R08_07050.
  trans-Cinnamate => Phenylpropanoate. Phenylpropanoate + NAD+ <=> trans-Cinnamate + NADH + H+ (R02252, EC 1.3.1.31). Catalysed by 2-enoate reductase: O6R08_07025.
  Phenylpropanoate => cis-3-(Carboxy-ethyl)-3,5-cyclo-hexadiene-1,2-diol. Phenylpropanoate + Oxygen + NADH + H+ <=> cis-3-(Carboxy-ethyl)-3,5-cyclo-hexadiene-1,2-diol + NAD+ (R06782, EC 1.14.12.19). Catalysed by 3-phenylpropionate/trans-cinnamate dioxygenase ferredoxin component: O6R08_07050.
  Phenylpyruvate <=> L-Phenylalanine. L-Phenylalanine + 2-Oxoglutarate <=> Phenylpyruvate + L-Glutamate (R00694, EC 2.6.1.9). Catalysed by histidinol-phosphate aminotransferase: hisC (O6R08_00010), O6R08_05140.
  2-Phenylacetamide => Phenylacetic acid. 2-Phenylacetamide + H2O <=> Phenylacetic acid + Ammonia (R02540, EC 3.5.1.4). Catalysed by amidase: O6R08_09425.
  Phenethylamine <=> Phenylacetaldehyde. Phenethylamine + Oxygen + H2O <=> Phenylacetaldehyde + Ammonia + Hydrogen peroxide (R02613, EC 1.4.3.4). Catalysed by monoamine oxidase: O6R08_01140.

This pathway is Phenylalanine metabolism - Cutibacterium equinum.
KEGG pathway cequ00360
Class: Metabolism > Amino acid metabolism
